Pathway: Sulfur metabolism - Pelagovum pacificum
KEGG pathway ppaf00920
Organism: Pelagovum pacificum (Prokaryotes > Bacteria > Alphaproteobacteria > Pelagovum)
Projected from a reference pathway through KEGG orthologs, so not all of it need apply to this organism.
Class: Metabolism > Energy metabolism

[Cysteine biosynthesis, serine => cysteine (module M00021, complete in this genome)]
Step 1: L-Serine => O-Acetyl-L-serine. L-Serine + Acetyl-CoA <=> O-Acetyl-L-serine + CoA (R00586, EC 2.3.1.30). Catalysed by serine O-acetyltransferase: cysE (I8N54_10340).
Step 2: O-Acetyl-L-serine + Hydrogen sulfide => L-Cysteine. O-Acetyl-L-serine + Hydrogen sulfide <=> L-Cysteine + Acetate (R00897, EC 2.5.1.47). Catalysed by cysteine synthase: cysK (I8N54_10335), I8N54_11910.

[Further reactions]
* Sulfate <=> Adenylyl sulfate. ATP + Sulfate <=> Diphosphate + Adenylyl sulfate (R00529, EC 2.7.7.4). Catalysed by sulfate adenylyltransferase: I8N54_04115.
* 3'-Phosphoadenylyl sulfate => Sulfite. Thioredoxin + 3'-Phosphoadenylyl sulfate <=> Thioredoxin disulfide + Sulfite + Adenosine 3',5'-bisphosphate (R02021, EC 1.8.4.8). Catalysed by phosphoadenosine phosphosulfate reductase: I8N54_10215, I8N54_19955.
* Sulfite <=> Hydrogen sulfide. Hydrogen sulfide + 3 NADP+ + 3 H2O <=> Sulfite + 3 NADPH + 3 H+ (R00858, EC 1.8.1.2). Catalysed by sulfite reductase (NADPH) hemoprotein beta-component: I8N54_10210.
* 3-(Methylthio)propanoyl-CoA => 3-(Methylthio)acryloyl-CoA. 3-(Methylthio)propanoyl-CoA + Acceptor <=> 3-(Methylthio)acryloyl-CoA + Reduced acceptor (R11130, EC 1.3.99.41). Catalysed by 3-(methylsulfanyl)propanoyl-CoA dehydrogenase: I8N54_01150, I8N54_01805.
* 3'-Phosphoadenylyl sulfate => Adenylyl sulfate. 3'-Phosphoadenylyl sulfate + H2O <=> Adenylyl sulfate + Orthophosphate (R00508, EC 3.1.3.7). Catalysed by 3'(2'), 5'-bisphosphate nucleotidase: cysQ (I8N54_19110).
* O-Succinyl-L-homoserine + Hydrogen sulfide => Succinate + L-Homocysteine. O-Succinyl-L-homoserine + Hydrogen sulfide <=> L-Homocysteine + Succinate (R01288, EC 2.5.1.-). Catalysed by O-succinylhomoserine sulfhydrylase: metZ (I8N54_03810).
* Thiosulfate => Sulfite. Thiosulfate + Cyanide ion <=> Sulfite + Thiocyanate (R01931, EC 2.8.1.1). Catalysed by thiosulfate/3-mercaptopyruvate sulfurtransferase: sseA (I8N54_17750).
* L-Methionine => S-Methyl-L-methionine. S-Adenosyl-L-methionine + L-Methionine <=> S-Adenosyl-L-homocysteine + S-Methyl-L-methionine (R00649, EC 2.1.1.12). Catalysed by methionine S-methyltransferase: I8N54_03110.
* L-Homoserine => O-Succinyl-L-homoserine. Succinyl-CoA + L-Homoserine <=> CoA + O-Succinyl-L-homoserine (R01777, EC 2.3.1.46). Catalysed by homoserine O-succinyltransferase/O-acetyltransferase: I8N54_08730.

[Modules complete in this genome]
* Cysteine biosynthesis, serine => cysteine (M00021)
